A KEGG organism pathway
Organism: Lingula anatina (Eukaryotes > Animals > other Protostomes > Brachiopoda)
Derived from the reference map by orthology, which does not show that the pathway is active here.

Reaction sequence 1
Step 1: L-Lysine => N6-(L-1,3-Dicarboxypropyl)-L-lysine. N6-(L-1,3-Dicarboxypropyl)-L-lysine + NADP+ + H2O <=> L-Lysine + 2-Oxoglutarate + NADPH + H+ (R00716, EC 1.5.1.8). Catalysed by alpha-aminoadipic semialdehyde synthase: 106164010, 106175203, 106177321.
Step 2: N6-(L-1,3-Dicarboxypropyl)-L-lysine <=> L-2-Aminoadipate 6-semialdehyde. N6-(L-1,3-Dicarboxypropyl)-L-lysine + NAD+ + H2O <=> L-Glutamate + L-2-Aminoadipate 6-semialdehyde + NADH + H+ (R02313, EC 1.5.1.9). Catalysed by alpha-aminoadipic semialdehyde synthase: 106164010, 106175203, 106177321.
Step 3: L-2-Aminoadipate 6-semialdehyde => L-2-Aminoadipate. L-2-Aminoadipate 6-semialdehyde + NAD+ + H2O <=> L-2-Aminoadipate + NADH + H+ (R03102, EC 1.2.1.31). Catalysed by aldehyde dehydrogenase family 7 member A1: 106170433, 106172052. Alternatively: L-2-Aminoadipate 6-semialdehyde + NADP+ + H2O <=> L-2-Aminoadipate + NADPH + H+ (R03103, EC 1.2.1.31). Catalysed by aldehyde dehydrogenase family 7 member A1: 106170433, 106172052.
Step 4: L-2-Aminoadipate <=> 2-Oxoadipate. L-2-Aminoadipate + 2-Oxoglutarate <=> 2-Oxoadipate + L-Glutamate (R01939, EC 2.6.1.39). Catalysed by kynurenine/2-aminoadipate aminotransferase: 106160078, 106165407, 106165650, 106173073, 106178615, 106178619.
Step 5: 2-Oxoadipate + Enzyme N6-(lipoyl)lysine => [Dihydrolipoyllysine-residue succinyltransferase] S-glutaryldihydrolipoyllysine. 2-Oxoadipate + Enzyme N6-(lipoyl)lysine <=> [Dihydrolipoyllysine-residue succinyltransferase] S-glutaryldihydrolipoyllysine + CO2 (R01940, EC 1.2.4.-). Catalysed by 2-oxoadipate dehydrogenase E1 component: 106169636, 106176283, 106178702. Alternatively: 2-Oxoadipate + Thiamin diphosphate <=> 4-Carboxy-1-hydroxybutyryl-ThPP + CO2 (R13166, EC 1.2.4.-). Catalysed by 2-oxoadipate dehydrogenase E1 component: 106169636, 106176283, 106178702. Then: 4-Carboxy-1-hydroxybutyryl-ThPP + Enzyme N6-(lipoyl)lysine <=> [Dihydrolipoyllysine-residue succinyltransferase] S-glutaryldihydrolipoyllysine + Thiamin diphosphate (R13167, EC 1.2.4.-). Catalysed by 2-oxoadipate dehydrogenase E1 component: 106169636, 106176283, 106178702.
Step 6: [Dihydrolipoyllysine-residue succinyltransferase] S-glutaryldihydrolipoyllysine => Glutaryl-CoA. Glutaryl-CoA + Enzyme N6-(dihydrolipoyl)lysine <=> CoA + [Dihydrolipoyllysine-residue succinyltransferase] S-glutaryldihydrolipoyllysine (R02571, EC 2.3.1.61). Catalysed by 2-oxoglutarate dehydrogenase E2 component (dihydrolipoamide succinyltransferase): 106171429.
* Alternative to steps 5-6: 2-Oxoadipate => Glutaryl-CoA. 2-Oxoadipate + CoA + NAD+ <=> Glutaryl-CoA + CO2 + NADH + H+ (R01933, EC 1.2.1.-). Catalysed by dihydrolipoyl dehydrogenase: 106179947, 106181444; 2-oxoglutarate dehydrogenase E2 component (dihydrolipoamide succinyltransferase): 106171429; 2-oxoadipate dehydrogenase E1 component: 106169636, 106176283, 106178702.
Step 7: New starting compound: Enzyme N6-(dihydrolipoyl)lysine => Enzyme N6-(lipoyl)lysine. Enzyme N6-(dihydrolipoyl)lysine + NAD+ <=> Enzyme N6-(lipoyl)lysine + NADH + H+ (R07618, EC 1.8.1.4). Catalysed by dihydrolipoyl dehydrogenase: 106179947, 106181444.
Step 8: From the product of step 6: Glutaryl-CoA => Crotonoyl-CoA. Glutaryl-CoA + Electron-transferring flavoprotein <=> Crotonoyl-CoA + Reduced electron-transferring flavoprotein + CO2 (R02488, EC 1.3.8.6). Catalysed by glutaryl-CoA dehydrogenase: 106174033, 106176583.
Step 9: Crotonoyl-CoA => (S)-3-Hydroxybutanoyl-CoA. (S)-3-Hydroxybutanoyl-CoA <=> Crotonoyl-CoA + H2O (R03026, EC 4.2.1.17). Catalysed by enoyl-CoA hydratase: 106169615; enoyl-CoA hydratase / 3-hydroxyacyl-CoA dehydrogenase / 3,2-trans-enoyl-CoA isomerase: 106165251; enoyl-CoA hydratase / long-chain 3-hydroxyacyl-CoA dehydrogenase: 106173898.
Step 10: (S)-3-Hydroxybutanoyl-CoA <=> Acetoacetyl-CoA. (S)-3-Hydroxybutanoyl-CoA + NAD+ <=> Acetoacetyl-CoA + NADH + H+ (R01975, EC 1.1.1.35). Catalysed by 3-hydroxyacyl-CoA dehydrogenase: 106150701, 106158000; enoyl-CoA hydratase / 3-hydroxyacyl-CoA dehydrogenase / 3,2-trans-enoyl-CoA isomerase: 106165251.

Further reactions
* Acetoacetyl-CoA => Acetyl-CoA. 2 Acetyl-CoA <=> CoA + Acetoacetyl-CoA (R00238, EC 2.3.1.9). Catalysed by acetyl-CoA C-acetyltransferase: 106153726, 106159155, 106165135.
* L-Pipecolate => (S)-2,3,4,5-Tetrahydropyridine-2-carboxylate. L-Pipecolate + Oxygen <=> (S)-2,3,4,5-Tetrahydropyridine-2-carboxylate + Hydrogen peroxide (R02204, EC 1.5.3.7). Catalysed by sarcosine oxidase / L-pipecolate oxidase: LOC106181817 (106181817), LOC106181819 (106181819), LOC106181831 (106181831).
* Protein lysine => Procollagen 5-hydroxy-L-lysine. Protein lysine + 2-Oxoglutarate + Oxygen <=> Procollagen 5-hydroxy-L-lysine + Succinate + CO2 (R03376, EC 1.14.11.4). Catalysed by procollagen-lysine,2-oxoglutarate 5-dioxygenase, invertebrate: 106160356.
* Procollagen 5-hydroxy-L-lysine => 5-(D-Galactosyloxy)-L-lysine-procollagen. UDP-alpha-D-galactose + Procollagen 5-hydroxy-L-lysine <=> UDP + 5-(D-Galactosyloxy)-L-lysine-procollagen (R03380, EC 2.4.1.50). Catalysed by collagen beta-1,O-galactosyltransferase: 106155916.
* L-Hydroxylysine => 5-Phosphooxy-L-lysine. GTP + L-Hydroxylysine <=> GDP + 5-Phosphooxy-L-lysine (R03378, EC 2.7.1.81). Catalysed by hydroxylysine kinase: 106150903, 106158486, 106169772.
* Protein lysine => Protein N6-methyl-L-lysine. Protein lysine + S-Adenosyl-L-methionine <=> Protein N6-methyl-L-lysine + S-Adenosyl-L-homocysteine (R03875, EC 2.1.1.354, 2.1.1.355, 2.1.1.356, 2.1.1.357, 2.1.1.360, 2.1.1.361, 2.1.1.367, 2.1.1.60). Catalysed by [histone H3]-lysine9 N-methyltransferase (ecotropic virus integration site 1 protein): 106161219; [histone H3]-lysine4 N-trimethyltransferase ASH1L: 106158443; [histone H3]-lysine4 N-trimethyltransferase MLL3: 106170103; [histone H3]-lysine4 N-trimethyltransferase MLL5: LOC106166043 (106166043); [histone H3]-lysine9 N-trimethyltransferase SUV39H: 106161653; [histone H3]-lysine9 N-trimethyltransferase EHMT: 106172957; [histone H3]-lysine4 N-trimethyltransferase SETD1: 106154598; [histone H3]-lysine4/36 N-trimethyltransferase SMYD: 106154503; [histone H3]-lysine79 N-trimethyltransferase: 106164636; [histone H4]-lysine20 N-methyltransferase SETD8: 106173811; [histone H3]-lysine27 N-trimethyltransferase EZH2: 106181368; [histone H3]-lysine36 N-dimethyltransferase SETMAR: 106157374, 106160141; calmodulin-lysine N-methyltransferase: 106155691; [histone H3]-lysine4 N-trimethyltransferase PRDM7/9: 106150883, 106163511, 106165478.
* Protein N6-methyl-L-lysine => Protein N6,N6-dimethyl-L-lysine. S-Adenosyl-L-methionine + Protein N6-methyl-L-lysine <=> S-Adenosyl-L-homocysteine + Protein N6,N6-dimethyl-L-lysine (R04866, EC 2.1.1.354, 2.1.1.355, 2.1.1.356, 2.1.1.357, 2.1.1.360, 2.1.1.362, 2.1.1.60). Catalysed by [histone H3]-lysine4 N-trimethyltransferase ASH1L: 106158443; [histone H3]-lysine4 N-trimethyltransferase MLL3: 106170103; [histone H3]-lysine4 N-trimethyltransferase MLL5: LOC106166043; [histone H3]-lysine9 N-trimethyltransferase SUV39H: 106161653; [histone H3]-lysine9 N-trimethyltransferase EHMT: 106172957; [histone H3]-lysine4 N-trimethyltransferase SETD1: 106154598; [histone H3]-lysine4/36 N-trimethyltransferase SMYD: 106154503; [histone H3]-lysine79 N-trimethyltransferase: 106164636; [histone H4]-N-methyl-L-lysine20 N-methyltransferase: 106158801, 106168595; [histone H3]-lysine27 N-trimethyltransferase EZH2: 106181368; [histone H3]-lysine36 N-dimethyltransferase SETMAR: 106157374, 106160141; calmodulin-lysine N-methyltransferase: 106155691; [histone H3]-lysine4 N-trimethyltransferase PRDM7/9: 106150883, 106163511, 106165478.
* Protein N6,N6-dimethyl-L-lysine => Protein N6,N6,N6-trimethyl-L-lysine. S-Adenosyl-L-methionine + Protein N6,N6-dimethyl-L-lysine <=> S-Adenosyl-L-homocysteine + Protein N6,N6,N6-trimethyl-L-lysine (R04867, EC 2.1.1.354, 2.1.1.355, 2.1.1.356, 2.1.1.360, 2.1.1.366, 2.1.1.60). Catalysed by [histone H3]-lysine4 N-trimethyltransferase ASH1L: 106158443; [histone H3]-lysine4 N-trimethyltransferase MLL3: 106170103; [histone H3]-lysine4 N-trimethyltransferase MLL5: LOC106166043; [histone H3]-lysine9 N-trimethyltransferase SUV39H: 106161653; [histone H3]-lysine9 N-trimethyltransferase EHMT: 106172957; [histone H3]-N6,N6-dimethyl-lysine9 N-methyltransferase: 106167373; [histone H3]-lysine4 N-trimethyltransferase SETD1: 106154598; [histone H3]-lysine4/36 N-trimethyltransferase SMYD: 106154503; [histone H3]-lysine79 N-trimethyltransferase: 106164636; [histone H3]-lysine27 N-trimethyltransferase EZH2: 106181368; calmodulin-lysine N-methyltransferase: 106155691; [histone H3]-lysine4 N-trimethyltransferase PRDM7/9: 106150883, 106163511, 106165478.
* N6,N6,N6-Trimethyl-L-lysine => (3S)-3-Hydroxy-N6,N6,N6-trimethyl-L-lysine. N6,N6,N6-Trimethyl-L-lysine + 2-Oxoglutarate + Oxygen <=> (3S)-3-Hydroxy-N6,N6,N6-trimethyl-L-lysine + Succinate + CO2 (R03451, EC 1.14.11.8). Catalysed by trimethyllysine dioxygenase: LOC106172265 (106172265).
* 4-Trimethylammoniobutanal => 4-Trimethylammoniobutanoate. 4-Trimethylammoniobutanal + NAD+ + H2O <=> 4-Trimethylammoniobutanoate + NADH + H+ (R03283, EC 1.2.1.3, 1.2.1.47). Catalysed by aldehyde dehydrogenase (NAD+): 106150446, 106150950, 106156945, 106156990, 106166481, 106171245, 106176949; aldehyde dehydrogenase family 9 member A1: LOC106174689 (106174689); aldehyde dehydrogenase family 7 member A1: 106170433, 106172052.
* 4-Trimethylammoniobutanoate => Carnitine. 4-Trimethylammoniobutanoate + 2-Oxoglutarate + Oxygen <=> Carnitine + Succinate + CO2 (R02397, EC 1.14.11.1). Catalysed by gamma-butyrobetaine dioxygenase: 106151224, 106152800, 106161769, 106171134.

The pathway described above: Lysine degradation - Lingula anatina
KEGG pathway lak00310
Class: Metabolism > Amino acid metabolism

Modules complete in this genome
* Lysine degradation, lysine => saccharopine => acetoacetyl-CoA (M00032)
